TRNA-queuosine biosynthesis in Bartonella grahamii as4aup

Class: tRNA modification. Proteins placed by automatic annotation (unreviewed entries).

Member: tRNA-guanosine(34) preQ1 transglycosylase (EC 2.4.2.29). Genes: tgt (Bgr_12310, C6AE67)
  7-aminomethyl-7-carbaguanine + guanosine(34) in tRNA = 7-aminomethyl-7-carbaguanosine(34) in tRNA + guanine [RHEA:24104]
